Streptomyces coelicolor A3(2) CFB_NBC_0001

Carbohydrate-active enzymes of this genome, by CAZy family (locus or protein name [GenBank protein]).
Taxonomy ID: 100226
Lineage: cellular organisms; Bacteria; Bacillati; Actinomycetota; Actinomycetes; Kitasatosporales; Streptomycetaceae; Streptomyces; Streptomyces albidoflavus group; Streptomyces coelicolor
Glycoside Hydrolases (GH) in 165 proteins; GlycosylTransferases (GT) in 67 proteins; Polysaccharide Lyases (PL) in 13 proteins; Carbohydrate Esterases (CE) in 14 proteins; Auxiliary Activitys (AA) in 7 proteins; Carbohydrate-Binding Modules (CBM) in 76 proteins

GH1
  FQ762_38970 [QFI47282.1]
  FQ762_34080 [QFI46397.1]
  FQ762_12950 [QFI42664.1]
  FQ762_14330 [QFI42901.1]
  FQ762_05305 [QFI41292.1]
GH2
  FQ762_38705 [QFI47235.1]
  FQ762_32200 [QFI46060.1]
  FQ762_05320 [QFI41295.1]
  FQ762_03800 [QFI41017.1]
  FQ762_04810 [QFI41202.1]
  FQ762_17910 [QFI43518.1]
GH2+CBMnc+GH2
  FQ762_33340 [QFI46259.1]
GH3
  FQ762_32540 [QFI46124.1]
  FQ762_31185 [QFI45874.1]
  FQ762_02245 [QFI40728.1]
  FQ762_14125 [QFI42866.1]
  FQ762_36285 [QFI46798.1]
  FQ762_27045 [QFI45125.1]
  FQ762_34045 [QFI46391.1]
  FQ762_01410 [QFI40577.1]
  FQ762_29370 [QFI45541.1]
GH4
  FQ762_34410 [QFI48059.1]
  FQ762_13630 [QFI42784.1]
  FQ762_02660 [QFI40802.1]
GH5
  FQ762_04750 [QFI41191.1]
  FQ762_02240 [QFI40727.1]
GH5+CBM10
  FQ762_32210 [QFI46062.1]
GH5+CBM2
  FQ762_02730 [QFI40816.1]
GH6
  FQ762_14545 [QFI42938.1]
  FQ762_07325 [QFI41661.1]
GH9
  FQ762_39095 [QFI47305.1]
GH10+CBM13
  FQ762_30670 [QFI45777.1]
GH10+CBM2
  FQ762_03335 [QFI40928.1]
GH11
  FQ762_00475 [QFI40417.1]
GH11+CBM2
  FQ762_11705 [QFI42444.1]
GH12
  FQ762_29400 [QFI45547.1]
GH12+CBM2
  FQ762_05970 [QFI41414.1]
GH13
  FQ762_37835 [QFI47078.1]
  FQ762_19450 [QFI43787.1]
  FQ762_28120 [QFI45315.1]
  FQ762_11370 [QFI42386.1]
  FQ762_36180 [QFI46781.1]
  FQ762_28115 (TreS) [QFI45314.1]
  FQ762_37830 (TreS) [QFI47077.1]
  FQ762_31430 (TreY) [QFI45918.1]
GH13+CBM41+CBM48+GH13
  FQ762_11360 (PulA) [QFI42384.1]
GH15
  FQ762_35820 [QFI46719.1]
  FQ762_09040 [QFI41965.1]
  FQ762_17735 [QFI43489.1]
  FQ762_05670 [QFI41362.1]
  FQ762_09330 [QFI42016.1]
GH16
  FQ762_17870 [QFI43510.1]
  FQ762_39055 [QFI47297.1]
GH16+CBM13
  FQ762_03905 [QFI41038.1]
GH16+CBM6
  FQ762_34385 [QFI46455.1]
GH18
  FQ762_07215 [QFI41639.1]
  FQ762_39345 [QFI47352.1]
  FQ762_12810 [QFI42640.1]
  FQ762_23535 [QFI44493.1]
GH18+CBM5
  FQ762_07290 [QFI41654.1]
  FQ762_31085 [QFI45854.1]
GH19
  FQ762_02365 [QFI40749.1]
GH20
  FQ762_14265 [QFI42890.1]
  FQ762_15085 [QFI43034.1]
  FQ762_02625 [QFI40795.1]
  FQ762_25125 [QFI47938.1]
GH23
  FQ762_21370 [QFI44104.1]
GH25
  FQ762_02920 [QFI40852.1]
  FQ762_27315 [QFI45173.1]
  FQ762_28235 [QFI45336.1]
GH27+CBM51
  FQ762_01365 [QFI40568.1]
GH29
  FQ762_01340 [QFI40566.1]
GH30+CBM13
  FQ762_38200 [QFI47144.1]
GH31
  FQ762_07040 [QFI41609.1]
  FQ762_05285 (YicI) [QFI41288.1]
GH33
  FQ762_00155 [QFI40368.1]
  FQ762_33840 [QFI46352.1]
GH35
  FQ762_32775 [QFI46158.1]
  FQ762_12420 [QFI42574.1]
GH36
  FQ762_01315 [QFI40561.1]
  FQ762_30240 [QFI45700.1]
GH38
  FQ762_04745 [QFI41190.1]
GH42
  FQ762_29390 [QFI45545.1]
  FQ762_38205 [QFI47145.1]
GH43
  FQ762_39065 [QFI47299.1]
  FQ762_38885 [QFI47269.1]
  FQ762_38680 [QFI47231.1]
  FQ762_12405 [QFI42571.1]
GH43+CBM91
  FQ762_00530 [QFI40426.1]
  FQ762_09595 [QFI42064.1]
GH46
  FQ762_03350 [QFI40931.1]
  FQ762_10330 [QFI42199.1]
GH50
  FQ762_17950 [QFI43525.1]
GH51
  FQ762_08035 [QFI41783.1]
  FQ762_12425 [QFI42575.1]
GH55
  FQ762_34030 [QFI46388.1]
GH63
  FQ762_38630 [QFI47223.1]
GH64
  FQ762_03550 [QFI40968.1]
  FQ762_38975 [QFI47283.1]
  FQ762_39060 [QFI47298.1]
GH65
  FQ762_03045 [QFI40874.1]
  FQ762_03575 [QFI40973.1]
GH74+CBM2
  FQ762_33780 [QFI46340.1]
GH75
  FQ762_36485 [QFI46834.1]
GH76
  FQ762_00315 [QFI40395.1]
GH77
  FQ762_13570 (MalQ) [QFI42772.1]
GH78
  FQ762_01795 [QFI40649.1]
GH92
  FQ762_31045 [QFI45846.1]
  FQ762_04805 [QFI41201.1]
GH92+CBM6
  FQ762_33195 [QFI46231.1]
GH93+CBM13
  FQ762_05315 [QFI41294.1]
GH95
  FQ762_01650 [QFI40624.1]
  FQ762_29395 [QFI45546.1]
GH101+CBM32
  FQ762_32780 [QFI46159.1]
GH109
  FQ762_02600 [QFI40791.1]
GH114
  FQ762_02640 [QFI40798.1]
  FQ762_11120 [QFI42338.1]
GH117
  FQ762_17920 [QFI43520.1]
GH125
  FQ762_00280 [QFI40388.1]
GH141
  FQ762_01655 [QFI40625.1]
GH146
  FQ762_01805 [QFI40651.1]
GH154
  FQ762_03285 [QFI40920.1]
GH158+CBM32
  FQ762_34040 [QFI46390.1]
GH171
  FQ762_08610 [QFI41885.1]
GH176
  FQ762_38635 [QFI47224.1]
GH178
  FQ762_11830 [QFI42467.1]
GH184
  FQ762_18075 [QFI43546.1]
  FQ762_35510 [QFI46663.1]
  FQ762_26540 [QFI45037.1]
GHnc
  FQ762_23685 [QFI44522.1]
  FQ762_10200 [QFI42180.1]
  FQ762_24925 [QFI44743.1]
  FQ762_38460 [QFI47194.1]
  FQ762_09200 [QFI41990.1]
  FQ762_11880 [QFI42477.1]
  FQ762_31005 [QFI45838.1]
  FQ762_12315 [QFI42553.1]
  FQ762_26740 [QFI45072.1]
  FQ762_25985 [QFI44932.1]
  FQ762_13905 [QFI42827.1]
  FQ762_01810 [QFI40652.1]
GHnc+CBM50
  FQ762_04880 [QFI41215.1]
  FQ762_15910 [QFI43178.1]
GT1
  FQ762_00185 [QFI40373.1]
  FQ762_31480 (MgT) [QFI45927.1]
GT2
  FQ762_26100 [QFI44951.1]
  FQ762_17840 [QFI43505.1]
  FQ762_15365 [QFI43084.1]
  FQ762_13780 [QFI42805.1]
  FQ762_07185 [QFI47634.1]
  FQ762_32910 [QFI46183.1]
  FQ762_05105 [QFI41255.1]
  FQ762_25200 [QFI44796.1]
  FQ762_19530 [QFI43800.1]
  FQ762_14535 [QFI42936.1]
  FQ762_31985 [QFI46019.1]
  FQ762_24100 [QFI44594.1]
  FQ762_15280 [QFI43068.1]
  FQ762_19905 [QFI47858.1]
  FQ762_19260 [QFI43754.1]
  FQ762_15285 [QFI43069.1]
  FQ762_31990 [QFI46020.1]
  FQ762_01945 [QFI40675.1]
  FQ762_35435 [QFI46648.1]
  FQ762_31945 [QFI46011.1]
  FQ762_20725 [QFI44011.1]
  FQ762_13255 [QFI42716.1]
  FQ762_15570 [QFI43117.1]
  FQ762_15290 [QFI43070.1]
  FQ762_25215 [QFI44799.1]
  FQ762_13250 [QFI42715.1]
GT4
  FQ762_13890 [QFI47742.1]
  FQ762_01870 [QFI40663.1]
  FQ762_26725 [QFI45070.1]
  FQ762_29350 [QFI45538.1]
  FQ762_13265 [QFI42718.1]
  FQ762_07700 [QFI41729.1]
  FQ762_13865 [QFI42822.1]
  FQ762_01910 [QFI40669.1]
  FQ762_31145 [QFI45866.1]
  FQ762_34315 [QFI46442.1]
  FQ762_21740 (MshA) [QFI44169.1]
  FQ762_10880 [QFI42298.1]
  FQ762_04820 (GlgA) [QFI41204.1]
  FQ762_11840 [QFI42469.1]
  FQ762_09055 [QFI41968.1]
  FQ762_31965 [QFI46015.1]
GT9
  FQ762_31980 [QFI46018.1]
  FQ762_31955 [QFI46013.1]
GT20
  FQ762_22185 [QFI44248.1]
GT28
  FQ762_05650 [QFI41358.1]
  FQ762_10635 (MurG) [QFI42254.1]
GT35
  FQ762_28125 [QFI45316.1]
GT39
  FQ762_16205 [QFI43229.1]
GT51
  FQ762_14845 [QFI47761.1]
  FQ762_20105 [QFI43901.1]
  FQ762_18435 [QFI43605.1]
  FQ762_26040 [QFI47959.1]
GT81
  FQ762_22195 [QFI44250.1]
GT87
  FQ762_11930 [QFI42485.1]
GT119
  FQ762_10640 (FtsW) [QFI42255.1]
  FQ762_13355 (RodA) [QFI42733.1]
  FQ762_19800 [QFI43848.1]
  FQ762_27390 [QFI47980.1]
GT121
  FQ762_13875 [QFI42824.1]
GTnc
  FQ762_24095 [QFI44593.1]
  FQ762_34855 [QFI48063.1]
  FQ762_31960 [QFI46014.1]
PL1
  FQ762_09580 [QFI42061.1]
  FQ762_14450 [QFI42922.1]
PL3
  FQ762_05570 [QFI41342.1]
PL6
  FQ762_17995 [QFI43533.1]
PL7
  FQ762_18000 [QFI43534.1]
PL8
  FQ762_28575 [QFI47993.1]
PL11
  FQ762_33765 [QFI46337.1]
PL12
  FQ762_01895 [QFI47569.1]
PL17
  FQ762_18020 [QFI47823.1]
PL26
  FQ762_07760 (fragment) [QFI41739.1]
PL41
  FQ762_18005 [QFI43535.1]
PLnc
  FQ762_18015 [QFI43537.1]
CE4
  FQ762_19115 [QFI43728.1]
  FQ762_05665 [QFI41361.1]
  FQ762_04685 [QFI41178.1]
  FQ762_31930 [QFI48034.1]
CE4+CBM2
  FQ762_11700 [QFI42443.1]
CE4+GT2
  FQ762_23545 [QFI44495.1]
  FQ762_15180 [QFI43051.1]
CE7
  FQ762_36420 [QFI46822.1]
CE8
  FQ762_09575 [QFI42060.1]
CE9
  FQ762_22155 (NagA) [QFI44243.1]
CE12
  FQ762_09585 [QFI42062.1]
CE14
  FQ762_39340 [QFI47351.1]
  FQ762_26480 [QFI45025.1]
  FQ762_25665 (McA) [QFI44876.1]
AA10
  FQ762_14515 [QFI42933.1]
  FQ762_08820 [QFI41925.1]
  FQ762_03180 [QFI40900.1]
  FQ762_02360 [QFI40748.1]
AA10+CBM2
  FQ762_05975 [QFI41415.1]
AA10+CBM5
  FQ762_32765 [QFI46156.1]
  FQ762_37285 [QFI46974.1]
CBM2
  FQ762_29920 [QFI45640.1]
CBM2+GH18
  FQ762_27770 [QFI45257.1]
  FQ762_30785 [QFI45797.1]
  FQ762_14335 [QFI42902.1]
CBM2+GH48
  FQ762_33785 [QFI46341.1]
CBM2+GH5
  FQ762_39365 [QFI47356.1]
CBM2+GH6
  FQ762_33795 [QFI46343.1]
CBM3+GHnc
  FQ762_02630 [QFI40796.1]
CBM4+GH9
  FQ762_03795 [QFI41016.1]
CBM6
  FQ762_37000 [QFI46924.1]
  FQ762_33915 [QFI46366.1]
CBM6+CBM13
  FQ762_37215 [QFI46961.1]
CBM12
  FQ762_04115 [QFI41078.1]
  FQ762_06165 [QFI41451.1]
  FQ762_19775 [QFI43844.1]
  FQ762_24160 [QFI44603.1]
CBM12+GH19
  FQ762_37475 [QFI47009.1]
CBM13
  FQ762_37210 [QFI46960.1]
  FQ762_40075 [QFI47480.1]
  FQ762_33335 [QFI46258.1]
  FQ762_40070 [QFI47479.1]
  FQ762_01615 [QFI40617.1]
  FQ762_12180 [QFI42529.1]
CBM13+GH62
  FQ762_30675 [QFI45778.1]
CBM16+GH18
  FQ762_25850 [QFI44910.1]
  FQ762_29310 [QFI45531.1]
CBM25+CBM25+GH13
  FQ762_36225 [QFI46790.1]
CBM32+CBM32
  FQ762_01620 [QFI40618.1]
CBM32+CBM32+CBM32+GH87
  FQ762_36205 [QFI46786.1]
CBM32+CBM32+GH55
  FQ762_02680 [QFI40806.1]
CBM32+CBM32+GH87
  FQ762_36315 [QFI46804.1]
CBM35
  FQ762_22145 [QFI44242.1]
  FQ762_02480 [QFI40771.1]
CBM35+PL9
  FQ762_37300 [QFI46977.1]
CBM48+GH13
  FQ762_28185 (GlgX) [QFI45327.1]
  FQ762_37850 (GlgX) [QFI47081.1]
  FQ762_31415 (TreZ) [QFI45915.1]
  FQ762_31435 (GlgX) [QFI45919.1]
  FQ762_37820 (GlgB) [QFI47075.1]
CBM50
  FQ762_34940 [QFI46560.1]
  FQ762_15915 [QFI43179.1]
  FQ762_21970 [QFI44210.1]
CBM67+GH78
  FQ762_02395 [QFI40755.1]
CBMnc
  FQ762_22020 [QFI44219.1]
  FQ762_03790 [QFI41015.1]
  FQ762_23165 [QFI44426.1]
  FQ762_22025 [QFI44220.1]